A KEGG organism pathway
Organism: Bradyrhizobium roseum (Prokaryotes > Bacteria > Alphaproteobacteria > Bradyrhizobium)
Projected from a reference pathway through KEGG orthologs, so not all of it need apply to this organism.
Only part of this genome's gene assignments is listed here.

[Genes]
- petA (QUH67_08660): ubiquinol-cytochrome c reductase iron-sulfur subunit [K00411; EC 7.1.1.8]
- rocF (QUH67_32640): arginase [K01476; EC 3.5.3.1]
- QUH67_30900: ornithine decarboxylase [K01581; EC 4.1.1.17]

Name of this pathway: Efferocytosis - Bradyrhizobium roseum
KEGG pathway bros04148
Class: Cellular Processes > Transport and catabolism
